Pyrimidine salvage in Archaeoglobus fulgidus DSM 4304

Genome GCF_000008665.1 (Euryarchaeota); 3 of 11 orthologous groups present.

- SsnA, Cytosine deaminase (COG0402; EC 3.5.4.1): AF_RS02795 (WP_010878057.1, 422 aa), AF_RS05050 (WP_010878497.1, 416 aa), AF_RS08925 (WP_048064460.1, 322 aa)
- DeoA, Thymidine phosphorylase (COG0213; EC 2.4.2.4): AF_RS06775 (WP_010878838.1, 504 aa), AF_RS06780 (WP_010878839.1, 505 aa)
- NrdA, Ribonucleotide reductase alpha subunit (COG0209; EC 1.17.4.1): AF_RS08370 (WP_010879160.1, 752 aa)
Not found in this genome: Cdd (COG0295), Upp (COG0035), PyrR (COG2065), Udk (COG0572), NrdB (COG0208), Tdk (COG1435), Udp (COG2820), URH1 (COG1957)
